Pathway: Ribosome - Bibersteinia trehalosi USDA-ARS-USMARC-189
KEGG pathway btrh03010
Organism: Bibersteinia trehalosi USDA-ARS-USMARC-189 (Prokaryotes > Bacteria > other Gammaproteobacteria > Bibersteinia)
Projected from a reference pathway through KEGG orthologs, so not all of it need apply to this organism.
Class: Genetic Information Processing > Translation

## Genes
- F543_r140: 16S ribosomal RNA [K01977]
- F543_r150: 16S ribosomal RNA [K01977]
- F543_r160: 16S ribosomal RNA [K01977]
- F543_r170: 16S ribosomal RNA [K01977]
- F543_r180: 16S ribosomal RNA [K01977]
- F543_r190: 16S ribosomal RNA [K01977]
- F543_r100: 23S ribosomal RNA [K01980]
- F543_r110: 23S ribosomal RNA [K01980]
- F543_r120: 23S ribosomal RNA [K01980]
- F543_r130: 23S ribosomal RNA [K01980]
- F543_r80: 23S ribosomal RNA [K01980]
- F543_r90: 23S ribosomal RNA [K01980]
- F543_r10: 5S ribosomal RNA [K01985]
- F543_r20: 5S ribosomal RNA [K01985]
- F543_r30: 5S ribosomal RNA [K01985]
- F543_r40: 5S ribosomal RNA [K01985]
- F543_r50: 5S ribosomal RNA [K01985]
- F543_r60: 5S ribosomal RNA [K01985]
- F543_r70: 5S ribosomal RNA [K01985]
- F543_12210: 30S ribosomal protein S1 [K02945]
- F543_11580: 30S ribosomal protein S2 [K02967]
- F543_1700: 30S ribosomal protein S3 [K02982]
- F543_3050: 30S ribosomal protein S4 [K02986]
- F543_2980: 30S ribosomal protein S5 [K02988]
- F543_15430: 30S ribosomal protein S6 [K02990]
- F543_20140: 30S ribosomal protein S7 [K02992]
- F543_2950: 30S ribosomal protein S8 [K02994]
- F543_13120: 30S ribosomal protein S9 [K02996]
- F543_1630: 30S ribosomal protein S10 [K02946]
- F543_3040: 30S ribosomal protein S11 [K02948]
- F543_20130: 30S ribosomal protein S12 [K02950]
- F543_3030: 30S ribosomal protein S13 [K02952]
- F543_2940: 30S ribosomal protein S14 [K02954]
- F543_4860: 30S ribosomal protein S15 [K02956]
- F543_3080: 30S ribosomal protein S16 [K02959]
- F543_1730: 30S ribosomal protein S17 [K02961]
- F543_15410: 30S ribosomal protein S18 [K02963]
- F543_1680: 30S ribosomal protein S19 [K02965]
- F543_21070: 30S ribosomal protein S20 [K02968]
- F543_20120: 30S ribosomal protein S21 [K02970]
- F543_520: 50S ribosomal protein L1 [K02863]
- F543_1670: 50S ribosomal protein L2 [K02886]
- F543_1640: 50S ribosomal protein L3 [K02906]
- F543_1650: 50S ribosomal protein L4 [K02926]
- F543_2930: 50S ribosomal protein L5 [K02931]
- F543_2960: 50S ribosomal protein L6 [K02933]
- F543_15400: 50S ribosomal protein L9 [K02939]
- F543_530: 50S ribosomal protein L10 [K02864]
- F543_510: 50S ribosomal protein L11 [K02867]
- F543_540: 50S ribosomal protein L7/L12 [K02935]
- F543_13130: 50S ribosomal protein L13 [K02871]
- F543_2910: 50S ribosomal protein L14 [K02874]
- F543_3000: 50S ribosomal protein L15 [K02876]
- F543_1710: 50S ribosomal protein L16 [K02878]
- F543_3070: 50S ribosomal protein L17 [K02879]
- F543_2970: 50S ribosomal protein L18 [K02881]
- F543_3110: 50S ribosomal protein L19 [K02884]
- F543_7710: 50S ribosomal protein L20 [K02887]
- F543_3360: 50S ribosomal protein L21 [K02888]
- F543_1690: 50S ribosomal protein L22 [K02890]
- F543_1660: 50S ribosomal protein L23 [K02892]
- F543_2920: 50S ribosomal protein L24 [K02895]
- F543_10700: 50S ribosomal protein L25 [K02897]
- F543_3350: 50S ribosomal protein L27 [K02899]
- F543_3230: 50S ribosomal protein L28 [K02902]
- F543_1720: 50S ribosomal protein L29 [K02904]
- F543_2990: 50S ribosomal protein L30 [K02907]
- F543_6240: 50S ribosomal protein L31 type B [K02909]
- F543_8130: 50S ribosomal protein L31 [K02909]
- F543_19370: 50S ribosomal protein L32 [K02911]
- F543_3240: 50S ribosomal protein L33 [K02913]
- F543_20780: 50S ribosomal protein L34 [K02914]
- F543_7700: 50S ribosomal protein L35 [K02916]
- F543_3020: 50S ribosomal protein L36 [K02919]
- F543_6250: 50S ribosomal protein L36 [K02919]
